# Phytohormone action > signalling peptides > NCRP (non-cysteine-rich-peptide) category > GLV/RGF/CLEL-peptide activity > RGF-peptide receptor (RGFR)

Organism: Tarenaya hassleriana
Source: MapMan bin assignment (PLAZA 5.0)

Genes assigned to this bin (5):
THA.LOC104811686 THA.LOC104798869 THA.LOC109115978 THA.LOC104803100 THA.LOC104821616

Identifier: 11.10.1.8.2
Parent bin: Phytohormone action > signalling peptides > NCRP (non-cysteine-rich-peptide) category > GLV/RGF/CLEL-peptide activity
